Organism: Actinoplanes italicus. Proteins placed by automatic annotation (unreviewed entries).

Sub-pathway: UDP from UMP (UMPK route)
Step 1 of 1: UMP kinase (EC 2.7.4.22). Genes: pyrH (CLV67_102758, A0A2T0KMV8)
  UMP + ATP = UDP + ADP [RHEA:24400]

Sub-pathway: CTP from UDP
Step 2 of 2: CTP synthase (glutamine hydrolyzing) (EC 6.3.4.2). Genes: CLV67_103527 (A0A2T0KJT7)
  UTP + L-glutamine + ATP + H2O = CTP + L-glutamate + ADP + phosphate + 2 H(+) [RHEA:26426]
Step 2 of 2: CTP synthase (glutamine hydrolyzing) (EC 6.3.4.2). Genes: pyrG (CLV67_125100, A0A2T0JY56)
  UTP + L-glutamine + ATP + H2O = CTP + L-glutamate + ADP + phosphate + 2 H(+) [RHEA:26426]
  UTP + NH4(+) + ATP = CTP + ADP + phosphate + 2 H(+) [RHEA:16597]
  L-glutamine + H2O = L-glutamate + NH4(+) [RHEA:15889]

Pathway: CTP biosynthesis via de novo pathway (pyrimidine metabolism) in Actinoplanes italicus.
